Glycerolipid metabolism - Companilactobacillus zhachilii
KEGG pathway lzh00561
Organism: Companilactobacillus zhachilii (Prokaryotes > Bacteria > Bacilli > Companilactobacillus)
The steps and any description are KEGG's general ones. This genome's genes are matched to them by orthology.
Class: Metabolism > Lipid metabolism

## Reactions
- 1-Acyl-sn-glycerol 3-phosphate => Phosphatidate. Phosphatidate + CoA <=> 1-Acyl-sn-glycerol 3-phosphate + Acyl-CoA (R02241, EC 2.3.1.51). Catalysed by 1-acyl-sn-glycerol-3-phosphate acyltransferase: D1B17_07385.
- Glycerol => sn-Glycerol 3-phosphate. ATP + Glycerol <=> ADP + sn-Glycerol 3-phosphate (R00847, EC 2.7.1.30). Catalysed by glycerol kinase: glpK (D1B17_09990), glpK (D1B17_09995).
- Acyl phosphate + sn-Glycerol 3-phosphate => 1-Acyl-sn-glycerol 3-phosphate. Acyl phosphate + sn-Glycerol 3-phosphate <=> 1-Acyl-sn-glycerol 3-phosphate + Orthophosphate (R12241, EC 2.3.1.275). Catalysed by acyl phosphate:glycerol-3-phosphate acyltransferase: plsY (D1B17_05845).
- 1,2-Diacyl-sn-glycerol => Phosphatidate. ATP + 1,2-Diacyl-sn-glycerol <=> ADP + Phosphatidate (R02240, EC 2.7.1.107). Catalysed by diacylglycerol kinase (ATP): D1B17_09795.
- 1,2-Diacyl-sn-glycerol => 3-D-Glucosyl-1,2-diacylglycerol. UDP-glucose + 1,2-Diacyl-sn-glycerol <=> UDP + 3-D-Glucosyl-1,2-diacylglycerol (R02689, EC 2.4.1.336). Catalysed by 1,2-diacylglycerol 3-beta-glucosyltransferase: D1B17_06755.
- Diglucosyldiacylglycerol => Glycerophosphoglycoglycerolipid. Phosphatidylglycerol + Diglucosyldiacylglycerol <=> 1,2-Diacyl-sn-glycerol + Glycerophosphoglycoglycerolipid (R05081, EC 2.7.8.20). Catalysed by lipoteichoic acid synthase: D1B17_04025, D1B17_08420.
- 1,2-Diacyl-sn-glycerol => 1,2-Diacyl-3-alpha-D-glucosyl-sn-glycerol. UDP-glucose + 1,2-Diacyl-sn-glycerol <=> UDP + 1,2-Diacyl-3-alpha-D-glucosyl-sn-glycerol (R10850, EC 2.4.1.337). Catalysed by 1,2-diacylglycerol 3-alpha-glucosyltransferase: D1B17_08435.
- alpha-Kojibiosyldiacylglycerol => Glycerophosphoglycoglycerolipid. Phosphatidylglycerol + alpha-Kojibiosyldiacylglycerol <=> 1,2-Diacyl-sn-glycerol + Glycerophosphoglycoglycerolipid (R10849, EC 2.7.8.20). Catalysed by lipoteichoic acid synthase: D1B17_04025, D1B17_08420.
- Glycerone => Glycerone phosphate. Phosphoenolpyruvate + Glycerone <=> Pyruvate + Glycerone phosphate (R01012, EC 2.7.1.121). Catalysed by phosphoenolpyruvate---glycerone phosphotransferase subunit DhaK: dhaK (D1B17_04085); phosphoenolpyruvate---glycerone phosphotransferase subunit DhaL: dhaL (D1B17_04090); phosphoenolpyruvate---glycerone phosphotransferase subunit DhaM: dhaM (D1B17_04095).
- D-Glycerate => 2-Phospho-D-glycerate. D-Glycerate + ATP <=> 2-Phospho-D-glycerate + ADP (R08572, EC 2.7.1.165). Catalysed by glycerate 2-kinase: D1B17_05455, D1B17_10930.
- Glycerol <=> D-Glyceraldehyde. Glycerol + NADP+ <=> D-Glyceraldehyde + NADPH + H+ (R01041, EC 1.1.1.2). Catalysed by alcohol dehydrogenase (NADP+): D1B17_01050, D1B17_06490.
- Acyl-[acyl-carrier protein] => Acyl phosphate. Acyl-[acyl-carrier protein] + Orthophosphate <=> Acyl phosphate + Acyl-carrier protein (R12240, EC 2.3.1.274). Catalysed by phosphate acyltransferase: plsX (D1B17_07570).
